Sphingolipid metabolism - Metarhizium robertsii
KEGG pathway maj00600
Organism: Metarhizium robertsii (Eukaryotes > Fungi > Ascomycetes > Sordariomycetes)
The steps and any description are KEGG's general ones. This genome's genes are matched to them by orthology.
Class: Metabolism > Lipid metabolism

## Sphingosine biosynthesis (module M00099, complete in this genome)
1. Palmitoyl-CoA => 3-Dehydrosphinganine. Palmitoyl-CoA + L-Serine <=> 3-Dehydrosphinganine + CoA + CO2 (R01281, EC 2.3.1.50). Catalysed by serine palmitoyltransferase: MAA_02468, MAA_04457.
2. 3-Dehydrosphinganine => Sphinganine. Sphinganine + NADP+ <=> 3-Dehydrosphinganine + NADPH + H+ (R02978, EC 1.1.1.102). Catalysed by 3-dehydrosphinganine reductase: MAA_07092, MAA_09498.
3. Sphinganine => Dihydroceramide. Acyl-CoA + Sphinganine <=> CoA + Dihydroceramide (R06517, EC 2.3.1.297). Catalysed by very-long-chain ceramide synthase: MAA_03478, MAA_08454.
4. Dihydroceramide => N-Acylsphingosine. Dihydroceramide + 2 Ferrocytochrome b5 + Oxygen + 2 H+ <=> N-Acylsphingosine + 2 Ferricytochrome b5 + 2 H2O (R06519, EC 1.14.19.17). Catalysed by sphingolipid 4-desaturase/C4-monooxygenase: MAA_03210.
5. N-Acylsphingosine => Sphingosine. N-Acylsphingosine + H2O <=> Fatty acid + Sphingosine (R01494, EC 3.5.1.23). Catalysed by neutral ceramidase: MAA_02218, MAA_02963, MAA_09906.

## Sphingosine degradation (module M00100, complete in this genome)
1. Sphingosine => Sphingosine 1-phosphate. Sphingosine + ATP <=> Sphingosine 1-phosphate + ADP (R01926, EC 2.7.1.91). Catalysed by sphingosine kinase: MAA_00275.
2. Sphingosine 1-phosphate => Ethanolamine phosphate. Sphingosine 1-phosphate <=> Ethanolamine phosphate + Hexadecenal (R06516, EC 4.1.2.27). Catalysed by sphinganine-1-phosphate aldolase: MAA_05399.

## Further reactions
* N-Acylsphingosine => Glucosylceramide. UDP-glucose + N-Acylsphingosine <=> UDP + Glucosylceramide (R01497, EC 2.4.1.80). Catalysed by ceramide glucosyltransferase: MAA_01449.
* Dihydroceramide => Sphinganine. Dihydroceramide + H2O <=> Fatty acid + Sphinganine (R06518, EC 3.5.1.23). Catalysed by dihydroceramidase: MAA_00632, MAA_03154, MAA_09332; neutral ceramidase: MAA_02218, MAA_02963, MAA_09906.
* Sphinganine => Sphinganine 1-phosphate. ATP + Sphinganine <=> ADP + Sphinganine 1-phosphate (R02976, EC 2.7.1.91). Catalysed by sphingosine kinase: MAA_00275.
* Sphinganine 1-phosphate => Ethanolamine phosphate. Sphinganine 1-phosphate <=> Ethanolamine phosphate + Hexadecanal (R02464, EC 4.1.2.27). Catalysed by sphinganine-1-phosphate aldolase: MAA_05399.
* Sphinganine 1-phosphate => Sphinganine. Sphinganine 1-phosphate + H2O <=> Sphinganine + Orthophosphate (R06520, EC 3.1.3.4, 3.1.3.-). Catalysed by dihydrosphingosine 1-phosphate phosphatase: MAA_02550.
* Sphinganine => Phytosphingosine. Sphinganine + 2 Ferrocytochrome b5 + Oxygen + 2 H+ <=> Phytosphingosine + 2 Ferricytochrome b5 + H2O (R06525, EC 1.14.18.5). Catalysed by sphinganine C4-monooxygenase: MAA_08955.
* Phytosphingosine => Phytoceramide. C26-CoA + Phytosphingosine <=> CoA + Phytoceramide (R06527, EC 2.3.1.297). Catalysed by very-long-chain ceramide synthase: MAA_03478, MAA_08454.
* Phytoceramide => Phytosphingosine. Phytoceramide + H2O <=> Fatty acid + Phytosphingosine (R06528, EC 3.5.1.23). Catalysed by neutral ceramidase: MAA_02218, MAA_02963, MAA_09906.
* Dihydroceramide => Phytoceramide. Dihydroceramide + 2 Ferrocytochrome b5 + Oxygen + 2 H+ <=> Phytoceramide + 2 Ferricytochrome b5 + H2O (R06526, EC 1.14.18.5). Catalysed by sphinganine C4-monooxygenase: MAA_08955.
* Sphingomyelin => N-Acylsphingosine. Sphingomyelin + H2O <=> N-Acylsphingosine + Choline phosphate (R02541, EC 3.1.4.12). Catalysed by sphingomyelin phosphodiesterase: MAA_01536, MAA_05459, MAA_08750; sphingomyelin phosphodiesterase 2: MAA_03998.
* Sphingomyelin => Ceramide 1-phosphate. Sphingomyelin + H2O <=> Choline + Ceramide 1-phosphate (R02542, EC 3.1.4.41). Catalysed by sphingomyelin phosphodiesterase D: MAA_00148.
* Digalactosylceramide => Galactosylceramide. Digalactosylceramide + H2O <=> Galactosylceramide + D-Galactose (R04019, EC 3.2.1.22). Catalysed by alpha-galactosidase: MAA_04869, MAA_05000, MAA_09630.
* Lactosylceramide => Glucosylceramide. Lactosylceramide + H2O <=> Glucosylceramide + D-Galactose (R03355, EC 3.2.1.23). Catalysed by beta-galactosidase: MAA_01940.
* Gangliotriaosylceramide-II3 sulfate => Lactosylceramide sulfate. Gangliotriaosylceramide-II3 sulfate + H2O <=> Lactosylceramide sulfate + N-Acetyl-D-galactosamine (R12963, EC 3.2.1.52). Catalysed by hexosaminidase: MAA_09550, MAA_10080.
* GM4 => Galactosylceramide. Galactosylceramide + N-Acetylneuraminate <=> GM4 + H2O (R04018, EC 3.2.1.18). Catalysed by sialidase-1: MAA_08208.
* Globoside => alpha-D-Galactosyl-(1->4)-beta-D-galactosyl-(1->4)-beta-D-glucosyl-(1<->1)-ceramide. alpha-D-Galactosyl-(1->4)-beta-D-galactosyl-(1->4)-beta-D-glucosyl-(1<->1)-ceramide + N-Acetyl-D-galactosamine <=> Globoside + H2O (R04184, EC 3.2.1.52). Catalysed by hexosaminidase: MAA_09550, MAA_10080.
* alpha-D-Galactosyl-(1->4)-beta-D-galactosyl-(1->4)-beta-D-glucosyl-(1<->1)-ceramide => Lactosylceramide. alpha-D-Galactosyl-(1->4)-beta-D-galactosyl-(1->4)-beta-D-glucosyl-(1<->1)-ceramide + H2O <=> D-Galactose + Lactosylceramide (R03618, EC 3.2.1.22). Catalysed by alpha-galactosidase: MAA_04869, MAA_05000, MAA_09630.
* N-Acetyl-D-galactosaminyl-(N-acetylneuraminyl)-D-galactosyl-D-glucosylceramide => GM3. N-Acetyl-D-galactosaminyl-(N-acetylneuraminyl)-D-galactosyl-D-glucosylceramide + H2O <=> GM3 + N-Acetyl-D-galactosamine (R04586, EC 3.2.1.52). Catalysed by hexosaminidase: MAA_09550, MAA_10080.
* GM3 => Lactosylceramide. Lactosylceramide + N-Acetylneuraminate <=> GM3 + H2O (R03491, EC 3.2.1.18). Catalysed by sialidase-1: MAA_08208.
* GA2 => Lactosylceramide. GA2 + H2O <=> Lactosylceramide + N-Acetyl-D-galactosamine (R03492, EC 3.2.1.52). Catalysed by hexosaminidase: MAA_09550, MAA_10080.

## Other genes on the map
* [EC:3.1.4.41]

## Modules complete in this genome
* Sphingosine biosynthesis (M00099)
* Sphingosine degradation (M00100)
* Ceramide biosynthesis (M00094)
